A KEGG organism pathway
Organism: Kitasatospora sp. MMS16-BH015 (Prokaryotes > Bacteria > Actinomycetota > Kitasatospora)
The steps and any description are KEGG's general ones. This genome's genes are matched to them by orthology.
Only part of this genome's gene assignments is listed here.

Reactions
* Malonyl-CoA + Malonamoyl-[acyl-carrier protein] => 18-Carbamoyl-3,5,7,9,11,13,15,17-octaoxooctadecanoyl-[acp]. Malonamoyl-[acyl-carrier protein] + 8 Malonyl-CoA <=> 18-Carbamoyl-3,5,7,9,11,13,15,17-octaoxooctadecanoyl-[acp] + 8 CO2 + 8 CoA (R11516, EC 2.3.1.260). Catalysed by minimal PKS ketosynthase (KS/KS alpha): CFP65_4148; minimal PKS chain-length factor (CLF/KS beta): CFP65_4149; minimal PKS acyl carrier protein: CFP65_4142.

This pathway is Tetracycline biosynthesis - Kitasatospora sp. MMS16-BH015.
KEGG pathway kit00253
Class: Metabolism > Metabolism of terpenoids and polyketides
